A KEGG organism pathway
Organism: Aquicella lusitana (Prokaryotes > Bacteria > other Gammaproteobacteria > Aquicella)
Derived from the reference map by orthology, which does not show that the pathway is active here.

[Genes]
- AQULUS_03330: hypothetical protein [K11251]

Name of this pathway: ATP-dependent chromatin remodeling - Aquicella lusitana
KEGG pathway alg03082
Class: Genetic Information Processing > Chromosome
